AGORA2 Alistipes putredinis DSM 17216: Lysine metabolism
Organism: Alistipes putredinis DSM 17216
8 reactions and 11 genes.

- L-Aspartate 4-semialdehyde + Pyruvate <-> 4-hydroxy-tetrahydrodipicolinate + Water + proton in the cytosol. 4-hydroxy-tetrahydrodipicolinate synthase, encoded by 445970.5.13.peg or 445970.5.1326.peg.
- 4-hydroxy-tetrahydrodipicolinate + proton + Nicotinamide adenine dinucleotide - reduced <-> Water + Nicotinamide adenine dinucleotide + 2,3,4,5-Tetrahydrodipicolinate in the cytosol. 4-hydroxy-tetrahydrodipicolinate reductase, encoded by 445970.5.1403.peg.
- Water + Succinyl-CoA + 2,3,4,5-Tetrahydrodipicolinate -> Coenzyme A + N-Succinyl-2-L-amino-6-oxoheptanedioate in the cytosol. tetrahydrodipicolinate succinylase (EC 2.3.1.117), encoded by 445970.5.830.peg.
- Water + N6-Acetyl-LL-2,6-diaminoheptanedioate <-> LL-2,6-Diaminoheptanedioate + Acetate in the cytosol. N-acetyl-L,L-diaminopimelate deacetylase (EC 3.5.1.47), encoded by 445970.5.1593_17.peg.
- L-Aspartate 4-semialdehyde + Pyruvate -> 2,3-Dihydrodipicolinate + 2 Water + proton in the cytosol. dihydrodipicolinate synthase (EC 4.3.3.7), encoded by g.1522.peg.425 or g.1522.peg.386.
- 2,3-Dihydrodipicolinate + proton + Nicotinamide adenine dinucleotide phosphate - reduced -> Nicotinamide adenine dinucleotide phosphate + 2,3,4,5-Tetrahydrodipicolinate in the cytosol. dihydrodipicolinate reductase (NADPH) (EC 1.3.1.26), encoded by g.1522.peg.166.
- L-lysine <-> (3S)-3,6-Diaminohexanoate in the cytosol. Lysine 2,3-aminomutase (EC 5.4.3.2), encoded by g.1522.peg.1125.
- (3S)-3,6-Diaminohexanoate <-> (3S,5S)-3,5-Diaminocaproate in the cytosol. (3S)-3,6-Diaminohexanoate 5,6-aminomutase (EC 5.4.3.3), encoded by g.1522.peg.1341 or g.1522.peg.1609.